L-isoleucine biosynthesis in Arenibacter palladensis

Class: Amino-acid biosynthesis. Proteins placed by automatic annotation (unreviewed entries).

Sub-pathway: 2-oxobutanoate from L-threonine
Step 1 of 1: threonine ammonia-lyase (EC 4.3.1.19). Genes: ilvA (SAMN03080594_102432, A0A1M4YG22)
  L-threonine = 2-oxobutanoate + NH4(+) [RHEA:22108]

Sub-pathway: L-isoleucine from 2-oxobutanoate
Step 1 of 4: acetolactate synthase (EC 2.2.1.6). Genes: SAMN03080594_102430 (A0A1M4YFS5), SAMN03080594_102429 (A0A1M4YFS9)
  2 pyruvate + H(+) = (2S)-2-acetolactate + CO2 [RHEA:25249]
Step 2 of 4: ketol-acid reductoisomerase (NADP(+)) (EC 1.1.1.86); ketol-acid reductoisomerase [NAD(P)(+)] (EC 1.1.1.383). Genes: ilvC (SAMN03080594_102431, A0A1M4YG91)
  (2R)-2,3-dihydroxy-3-methylbutanoate + NADP(+) = (2S)-2-acetolactate + NADPH + H(+) [RHEA:22068]
  (2R,3R)-2,3-dihydroxy-3-methylpentanoate + NADP(+) = (S)-2-ethyl-2-hydroxy-3-oxobutanoate + NADPH + H(+) [RHEA:13493]
Step 3 of 4: dihydroxy-acid dehydratase (EC 4.2.1.9). Genes: ilvD (SAMN03080594_102428, A0A1M4YFL8)
  (2R)-2,3-dihydroxy-3-methylbutanoate = 3-methyl-2-oxobutanoate + H2O [RHEA:24809]
  (2R,3R)-2,3-dihydroxy-3-methylpentanoate = (S)-3-methyl-2-oxopentanoate + H2O [RHEA:27694]
Step 4 of 4: branched-chain-amino-acid transaminase (EC 2.6.1.42). Genes: SAMN03080594_109119 (A0A1M5FLA3)
  L-isoleucine + 2-oxoglutarate = (S)-3-methyl-2-oxopentanoate + L-glutamate [RHEA:24801]
  L-leucine + 2-oxoglutarate = 4-methyl-2-oxopentanoate + L-glutamate [RHEA:18321]
  L-valine + 2-oxoglutarate = 3-methyl-2-oxobutanoate + L-glutamate [RHEA:24813]
